KCTD5: predicted functional interactions
Reactome functional interaction network. Organism: Homo sapiens.

- KCTD5 has a predicted functional interaction (classifier score) with CUL3 (0.91), KCTD17 (0.93), KCTD2 (0.97), KCTD9 (0.93).